Organism: Calidithermus roseus. Proteins placed by automatic annotation (unreviewed entries).

Sub-pathway: D-fructose 6-phosphate from N-acetylneuraminate
Step 3 of 5: N-acylglucosamine-6-phosphate 2-epimerase (EC 5.1.3.9). Genes: nanE2 (Mrose_02340, A0A399ESK6)
  an N-acyl-D-glucosamine 6-phosphate = an N-acyl-D-mannosamine 6-phosphate [RHEA:23932]

Pathway: N-acetylneuraminate degradation (amino-sugar metabolism) in Calidithermus roseus.
